Pathway: Other glycan degradation - Streptococcus intermedius JTH08
KEGG pathway sie00511
Organism: Streptococcus intermedius JTH08 (Prokaryotes > Bacteria > Bacilli > Streptococcus)
Derived from the reference map by orthology, which does not show that the pathway is active here.
Class: Metabolism > Glycan biosynthesis and metabolism

## Genes
- nanA (SCIM_0012): sialidase A precursor [K01186; EC 3.2.1.18]
- SCIM_1144: conserved hypothetical protein [K01190; EC 3.2.1.23]
- SCIM_0570: N-acetyl-beta-D-glucosaminidase [K12373; EC 3.2.1.52]
- SCIM_0568: conserved hypothetical protein [K01191; EC 3.2.1.24]
